Protein lipoylation via endogenous pathway in Altererythrobacter xiamenensis

Class: Protein modification. Proteins placed by automatic annotation (unreviewed entries).

Sub-pathway: protein N(6)-(lipoyl)lysine from octanoyl-[acyl-carrier-protein]
Step 1 of 2: lipoyl(octanoyl) transferase (EC 2.3.1.181). Genes: lipB (SAMN06297468_0777, A0A1Y6ERX5)
  octanoyl-[ACP] + L-lysyl-[protein] = N(6)-octanoyl-L-lysyl-[protein] + holo-[ACP] + H(+) [RHEA:17665]
Step 2 of 2: lipoyl synthase (EC 2.8.1.8). Genes: lipA (SAMN06297468_2752, A0A1Y6FIM1)
  [[Fe-S] cluster scaffold protein carrying a second [4Fe-4S](2+) cluster] + N(6)-octanoyl-L-lysyl-[protein] + 2 oxidized [2Fe-2S]-[ferredoxin] + 2 S-adenosyl-L-methionine + 4 H(+) = [[Fe-S] cluster scaffold protein] + N(6)-[(R)-dihydrolipoyl]-L-lysyl-[protein] + 4 Fe(3+) + 2 hydrogen sulfide + 2 5'-deoxyadenosine + 2 L-methionine + 2 reduced [2Fe-2S]-[ferredoxin] [RHEA:16585]
